L-methionine biosynthesis via de novo pathway in Brucella gallinifaecis

Class: Amino-acid biosynthesis. Proteins placed by automatic annotation (unreviewed entries).

Sub-pathway: L-homocysteine from O-succinyl-L-homoserine
Step 1 of 1. Genes: metZ (FHY56_06335, A0A502BPY1)
  O-succinyl-L-homoserine + hydrogen sulfide = L-homocysteine + succinate [RHEA:27826]

Sub-pathway: L-homoserine from L-aspartate
Step 1 of 3: aspartate kinase (EC 2.7.2.4). Genes: FHY56_12070 (A0A502BLC6)
  L-aspartate + ATP = 4-phospho-L-aspartate + ADP [RHEA:23776]
Step 2 of 3: aspartate-semialdehyde dehydrogenase (EC 1.2.1.11). Genes: asd (FHY56_15250, A0A502BJK0)
  L-aspartate 4-semialdehyde + phosphate + NADP(+) = 4-phospho-L-aspartate + NADPH + H(+) [RHEA:24284]

Sub-pathway: L-methionine from L-homocysteine (MetH route)
Step 1 of 1: methionine synthase (EC 2.1.1.13). Genes: metH (FHY56_09660, A0A502BR56)
  (6S)-5-methyl-5,6,7,8-tetrahydrofolate + L-homocysteine = (6S)-5,6,7,8-tetrahydrofolate + L-methionine [RHEA:11172]

Sub-pathway: O-acetyl-L-homoserine from L-homoserine
Step 1 of 1: homoserine O-acetyltransferase (EC 2.3.1.31). Genes: metAA (FHY56_01230, A0A502BUW5)
  L-homoserine + acetyl-CoA = O-acetyl-L-homoserine + CoA [RHEA:13701]

Not placed at a step:
Other members. Genes: FHY56_06760 (A0A502BP77)
